Organism: Salvia bowleyana
Source: MapMan bin assignment (PLAZA 5.0)

Genes assigned to this bin (1):
- SalBow3G3517

MapMan bin: Protein homeostasis > ubiquitin-proteasome system > ubiquitin-fold protein conjugation > ubiquitin conjugation (ubiquitylation) > ubiquitin-ligase E3 activities > U-Box E3 ligase activities > bifunctional co-chaperone and E3 ubiquitin ligase (CHIP)
Identifier: 19.2.2.1.4.2.3
Parent bin: Protein homeostasis > ubiquitin-proteasome system > ubiquitin-fold protein conjugation > ubiquitin conjugation (ubiquitylation) > ubiquitin-ligase E3 activities > U-Box E3 ligase activities
